Organism: Methylobacterium variabile. Proteins placed by automatic annotation (unreviewed entries).

Sub-pathway: thiamine diphosphate from thiamine phosphate
Step 1 of 1: thiamine-phosphate kinase (EC 2.7.4.16). Genes: thiL (VQ02_31320, A0A0J6S4S0)
  thiamine phosphate + ATP = thiamine diphosphate + ADP [RHEA:15913]

Not placed at a step:
Member: thiazole synthase (EC 2.8.1.10). Genes: thiG (VQ02_12730, A0A0J6SR16)
  [ThiS sulfur-carrier protein]-C-terminal-Gly-aminoethanethioate + 2-iminoacetate + 1-deoxy-D-xylulose 5-phosphate = [ThiS sulfur-carrier protein]-C-terminal Gly-Gly + 2-[(2R,5Z)-2-carboxy-4-methylthiazol-5(2H)-ylidene]ethyl phosphate + 2 H2O + H(+) [RHEA:26297]
Other members. Genes: VQ02_29255 (A0A0J6S8L9), VQ02_12740 (A0A0J6SVY2)

Pathway: thiamine diphosphate biosynthesis (cofactor biosynthesis) in Methylobacterium variabile.
